Glycogen biosynthesis in Hyalangium minutum

Class: Glycan biosynthesis. Proteins placed by automatic annotation (unreviewed entries).

Member: glucose-1-phosphate adenylyltransferase (EC 2.7.7.27). Genes: glgC (DB31_9007, A0A085WGI0), glgC (DB31_8251, A0A085WJA5)
  alpha-D-glucose 1-phosphate + ATP + H(+) = ADP-alpha-D-glucose + diphosphate [RHEA:12120]
Member: starch synthase (EC 2.4.1.21). Genes: glgA (DB31_1390, A0A085WC61)
  [(1->4)-alpha-D-glucosyl](n) + ADP-alpha-D-glucose = [(1->4)-alpha-D-glucosyl](n+1) + ADP + H(+) [RHEA:18189]
Other members. Genes: glgB (DB31_5276, A0A085WRC1)
